Biotin biosynthesis in Mesorhizobium temperatum

Class: Cofactor biosynthesis. Proteins placed by automatic annotation (unreviewed entries).

Sub-pathway: 7,8-diaminononanoate from 8-amino-7-oxononanoate (SAM route)
Step 1 of 1: adenosylmethionine--8-amino-7-oxononanoate transaminase (EC 2.6.1.62). Genes: bioA (CIT26_30440, A0A271LBI2)
  (8S)-8-amino-7-oxononanoate + S-adenosyl-L-methionine = S-adenosyl-4-methylsulfanyl-2-oxobutanoate + (7R,8S)-7,8-diammoniononanoate [RHEA:16861]

Sub-pathway: biotin from 7,8-diaminononanoate
Step 1 of 2: dethiobiotin synthase (EC 6.3.3.3). Genes: bioD (CIT26_30445, A0A271LDN6)
  (7R,8S)-7,8-diammoniononanoate + CO2 + ATP = (4R,5S)-dethiobiotin + ADP + phosphate + 3 H(+) [RHEA:15805]
  (7R,8S)-8-amino-7-(carboxyamino)nonanoate + ATP = (4R,5S)-dethiobiotin + ADP + phosphate + H(+) [RHEA:63684]
Step 2 of 2: biotin synthase (EC 2.8.1.6). Genes: bioB (CIT26_30455, A0A271LBF2)
  (4R,5S)-dethiobiotin + (sulfur carrier)-SH + 2 reduced [2Fe-2S]-[ferredoxin] + 2 S-adenosyl-L-methionine = (sulfur carrier)-H + biotin + 2 5'-deoxyadenosine + 2 L-methionine + 2 oxidized [2Fe-2S]-[ferredoxin] [RHEA:22060]

Not placed at a step:
Member. Genes: bioZ (CIT26_30435, A0A271LBB2)
  malonyl-[ACP] + an acyl-CoA + H(+) = a 3-oxoacyl-[ACP] + CO2 + CoA [RHEA:44448]
  glutaryl-CoA + malonyl-[ACP] + H(+) = 3-oxo-6-carboxyhexanoyl-[ACP] + CO2 + CoA [RHEA:67904]
